Pyridoxal 5'-phosphate biosynthesis in Talaromyces marneffei ATCC 18224

Class: Cofactor biosynthesis. Proteins placed by automatic annotation (unreviewed entries).

Member: pyridoxal 5'-phosphate synthase (glutamine hydrolyzing) (EC 4.3.3.6). Genes: PMAA_083900 (B6QFZ9)
  aldehydo-D-ribose 5-phosphate + D-glyceraldehyde 3-phosphate + L-glutamine = pyridoxal 5'-phosphate + L-glutamate + phosphate + 3 H2O + H(+) [RHEA:31507]
